Brassinosteroid signaling

Organism: Leersia perrieri
Source: Plant Reactome R-LPE-5632095; GO: brassinosteroid mediated signaling pathway (GO:0009742)

Inferred computationally, by protein orthology, from the curated rice pathway; names of forms and residue numbers follow that pathway's proteins.

Part of: Hormone signaling, transport, and metabolism; Regulation of seed size

Steps, following the curated links (steps without a link are placed after those that make their inputs):

1. OsBSU is phosphorylated
Inputs: OsBSU
Outputs: Phosphorylated OsBSU
Location: cytosol
Catalysed by: phosphorylated OsBSK [plasma membrane], protein serine/threonine kinase activity (EC 2.7.11.-)
Where:
  OsBSU = any of LPERR05G02800, LPERR12G16010
  Phosphorylated OsBSU = any of phospho-LPERR12G16010, phospho-LPERR05G02800
  phospho-LPERR12G16010: with O-phospho-L-serine
  phospho-LPERR05G02800: with O-phospho-L-serine
  phosphorylated OsBSK = any of phospho-LPERR10G15080, phospho-LPERR03G02420, phospho-LPERR10G13290
  phospho-LPERR10G15080: with O-phospho-L-serine
  phospho-LPERR03G02420: with O-phospho-L-serine
  phospho-LPERR10G13290: with O-phospho-L-serine

2. phosphorylated BSU transported to nucleus
Inputs: Phosphorylated OsBSU [cytosol]
Outputs: Phosphorylated OsBSU [nucleoplasm]

3. Phospho GSK is dephosphorylated
Inputs: phosphorylated LPERR01G06340
Outputs: LPERR01G06340
Location: nucleoplasm
Catalysed by: Phosphorylated OsBSU, phosphatase activity (EC 3.1.3)

4. Phospho BZR/BES is dephosphorylated
Inputs: phosphoprylated BZR/BES
Outputs: BZR/BES
Location: nucleoplasm
Catalysed by: PP2A, phosphoprotein phosphatase activity (EC 3.1.3.55)
Where:
  phosphoprylated BZR/BES = any of phospho-LPERR07G17270, phospho-LPERR01G06210
  phospho-LPERR07G17270: with O-phospho-L-serine
  phospho-LPERR01G06210: with O-phospho-L-serine
  BZR/BES = any of LPERR07G17270, LPERR01G06210
  PP2A = any of LPERR03G04420, LPERR01G23350, LPERR02G07920, LPERR09G02730, LPERR10G09680, LPERR06G15840, LPERR03G32150, LPERR10G06940
Next: step 5

5. Transcription of LIC
Outputs: LPERR06G22260
Location: nucleoplasm

6. 14-3-3 retains Phospho BZR/BES in cytosol
Inputs: 14-3-3 + phosphoprylated BZR/BES
Outputs: 14-3-3/Phosphorylated BZR complex
Location: cytosol
Inhibited by: 14-3-3/Phospho BKI1 complex
Where:
  14-3-3 = any of LPERR03G26210, LPERR01G06560, LPERR02G17740, LPERR04G11840, LPERR08G12740, LPERR08G15200, LPERR11G13000, LPERR11G15810
  14-3-3/Phosphorylated BZR complex = complex of 14-3-3, phosphoprylated BZR/BES
  14-3-3/Phospho BKI1 complex = complex of 14-3-3, Ghost homologue of Phospho BKI1

7. Transcription of BZR
Outputs: BZR/BES
Location: nucleoplasm

8. BZR/BES is phosphorylated
Inputs: BZR/BES
Outputs: phosphoprylated BZR/BES
Location: nucleoplasm
Catalysed by: LPERR01G06340, protein serine/threonine kinase activity (EC 2.7.11.-)
Positive regulators: 14-3-3/Phosphorylated BZR complex [cytosol]

9. Phosphorylated BZR/BES transportd to the cytosol
Inputs: phosphoprylated BZR/BES [nucleoplasm]
Outputs: phosphoprylated BZR/BES [cytosol]

10. transcription of ILI1
Outputs: LPERR04G22650
Location: nucleoplasm
Positive regulators: BZR/BES
Inhibited by: LPERR06G22260

11. transcription of IBH1
Outputs: LPERR04G23850
Location: nucleoplasm
Positive regulators: LPERR06G22260
Inhibited by: BZR/BES | LPERR04G22650

12. BZR recruits TPR
Inputs: BZR/BES + TPL/TPR
Outputs: BZR/TPR
Location: nucleoplasm
Where:
  TPL/TPR = any of LPERR01G09270, LPERR08G03690
  BZR/TPR = complex of BZR/BES, TPL/TPR

13. BZR interacts with PIF4
Inputs: BZR/BES + PIF4 like
Outputs: BZR/PIF4
Location: nucleoplasm
Where:
  PIF4 like = any of LPERR12G15470, LPERR07G02450, LPERR03G30650
  BZR/PIF4 = complex of BZR/BES, PIF4 like

14. BIM1 like interacts with BZR
Inputs: LPERR02G25270 + BZR/BES
Outputs: BZR/BIM1
Location: nucleoplasm
Where:
  BZR/BIM1 = complex of LPERR02G25270, BZR/BES

15. Transcription of DLT
Outputs: LPERR06G01410
Location: nucleoplasm

16. Transcription of WRKY
Outputs: WRKY
Location: nucleoplasm
Where:
  WRKY = any of LPERR01G20100, LPERR12G01080

Participating genes (36): LPERR01G06210, LPERR01G06340, LPERR01G06560, LPERR01G09270, LPERR01G20100, LPERR01G23350, LPERR02G07920, LPERR02G17740, LPERR02G25270, LPERR03G02420, LPERR03G04420, LPERR03G26210, LPERR03G30650, LPERR03G32150, LPERR04G11840, LPERR04G22650, LPERR04G23850, LPERR05G02800, LPERR06G01410, LPERR06G15840, LPERR06G22260, LPERR07G02450, LPERR07G17270, LPERR08G03690, LPERR08G12740, LPERR08G15200, LPERR09G02730, LPERR10G06940, LPERR10G09680, LPERR10G13290, LPERR10G15080, LPERR11G13000, LPERR11G15810, LPERR12G01080, LPERR12G15470, LPERR12G16010